Organism: Populus trichocarpa
Source: MapMan bin assignment (PLAZA 5.0)

Component RNPS1 (1):
- LOC18103443 (serine/arginine-rich splicing factor SR45)

Component SRm160 (2):
- LOC7468613 (uncharacterized LOC7468613)
- LOC7485685 (uncharacterized LOC7485685)

Component PYM (2):
- LOC18094902 (partner of Y14 and mago)
- LOC18096628 (partner of Y14 and mago)

Component ACINUS (2):
- LOC7456930 (uncharacterized LOC7456930)
- LOC7477106 (uncharacterized LOC7477106)

Component PININ (2):
Potri.003G021900, LOC7470527

MapMan bin: Protein biosynthesis > mRNA quality control > Exon Junction complex (EJC) > peripheral components
Identifier: 17.3.1.2
Parent bin: Protein biosynthesis > mRNA quality control > Exon Junction complex (EJC)
Child terms with annotated genes: Protein biosynthesis > mRNA quality control > Exon Junction complex (EJC) > peripheral components > component RNPS1 (1); Protein biosynthesis > mRNA quality control > Exon Junction complex (EJC) > peripheral components > component SRm160 (2); Protein biosynthesis > mRNA quality control > Exon Junction complex (EJC) > peripheral components > component PYM (2); Protein biosynthesis > mRNA quality control > Exon Junction complex (EJC) > peripheral components > component ACINUS (2); Protein biosynthesis > mRNA quality control > Exon Junction complex (EJC) > peripheral components > component PININ (2)
